Chlorophyll degradation in Actinidia rufa

Class: Porphyrin-containing compound metabolism. Proteins placed by automatic annotation (unreviewed entries).

Other members. Genes: Acr_05g0016800 (A0A7J0ENH8), Acr_20g0006100 (A0A7J0GDH9), Acr_28g0004300 (A0A7J0H9T2)
